16bestgem Heterosigma akashiwo: phycoerythrobilin biosynthesis I
Organism: Heterosigma akashiwo
4 reactions and 6 genes.

- protoheme + 3 dioxygen + 6 a reduced ferredoxin [iron-sulfur] cluster + 8 H+ => 3 H2O + (Z,Z)-biliverdin-IX α + Fe2+ + carbon monoxide + 6 an oxidized ferredoxin [iron-sulfur] cluster in the cytosol. RXN-17523, encoded by (H_akashiwo_Contig831_12_1) or (H_akashiwo_Contig1824_2_1 and H_akashiwo_Contig838_11_1).
- (Z,Z)-biliverdin-IX α + 2 a reduced ferredoxin [iron-sulfur] cluster + 2 H+ => 15,16-dihydrobiliverdin + 2 an oxidized ferredoxin [iron-sulfur] cluster in the cytosol. 15,16-dihydrobiliverdin:ferredoxin oxidoreductase, encoded by H_akashiwo_Contig2072_1_1 and H_akashiwo_Contig675_9_1.
- 15,16-dihydrobiliverdin + 2 a reduced ferredoxin [iron-sulfur] cluster + 2 H+ => (3Z)-phycoerythrobilin + 2 an oxidized ferredoxin [iron-sulfur] cluster in the cytosol. (3Z)-phycoerythrobilin:ferredoxin oxidoreductase, encoded by H_akashiwo_Contig162_9_1.
- (3Z)-phycoerythrobilin => (3E)-phycoerythrobilin in the cytosol. RXN-15985, no gene assigned.